Organism: Prasinoderma coloniale
Source: MapMan bin assignment (PLAZA 5.0)

Membrane CF0 subcomplex (1):
PRCOL_00004936

Peripheral CF1 subcomplex (2):
PRCOL_00001524 PRCOL_00003326

Assembly (2):
PRCOL_00000952, PRCOL_00001453

MapMan bin: Photosynthesis > photophosphorylation > ATP synthase complex
Identifier: 1.1.9
Parent bin: Photosynthesis > photophosphorylation
Child terms with annotated genes: Photosynthesis > photophosphorylation > ATP synthase complex > membrane CF0 subcomplex (1); Photosynthesis > photophosphorylation > ATP synthase complex > peripheral CF1 subcomplex (2); Photosynthesis > photophosphorylation > ATP synthase complex > assembly (2)
